Dca20193 targets
Dianthus caryophyllus, PlantRegMap

Method: promoter scan with the factor's binding motif, no further support

Genes with the motif in their promoter (407):
Dca10217, Dca10289, Dca10334, Dca10568, Dca10597, Dca10664, Dca10807, Dca10893, Dca10988, Dca11207, Dca11280, Dca11456, Dca11623, Dca11687, Dca11742, Dca12333, Dca12353, Dca12565, Dca12605, Dca12940, Dca12964, Dca13404, Dca13520, Dca13598, Dca13858,
Dca13898, Dca14139, Dca14176, Dca14182, Dca14372, Dca14396, Dca14468, Dca14469, Dca14524, Dca14608, Dca14849, Dca14882, Dca15171, Dca15195, Dca15633, Dca15866, Dca15932, Dca16055, Dca16071, Dca16197, Dca16217, Dca16257, Dca16273, Dca16380, Dca16437,
Dca16623, Dca16917, Dca16994, Dca17045, Dca17050, Dca17339, Dca17474, Dca17561, Dca17591, Dca17614, Dca17667, Dca17756, Dca17838, Dca18110, Dca18193, Dca18212, Dca18515, Dca18534, Dca18535, Dca1859, Dca18715, Dca18745, Dca18891, Dca19004, Dca19386,
Dca19425, Dca19585, Dca19692, Dca19815, Dca19924, Dca20169, Dca20522, Dca20664, Dca20718, Dca2081, Dca20837, Dca21147, Dca21187, Dca21257, Dca21356, Dca21474, Dca22063, Dca22247, Dca22417, Dca22439, Dca22553, Dca22784, Dca22869, Dca22880, Dca23002,
Dca23033, Dca23358, Dca23674, Dca2380, Dca23871, Dca24064, Dca24134, Dca24207, Dca24509, Dca24556, Dca24653, Dca24755, Dca24950, Dca25, Dca25427, Dca25477, Dca25763, Dca25915, Dca25980, Dca26161, Dca26340, Dca26884, Dca26946, Dca26947, Dca27106,
Dca27262, Dca27436, Dca27502, Dca27563, Dca27614, Dca27643, Dca28033, Dca28134, Dca28206, Dca28237, Dca28402, Dca28479, Dca28684, Dca28830, Dca29054, Dca29199, Dca29223, Dca29271, Dca29473, Dca29488, Dca29682, Dca29694, Dca29728, Dca29807, Dca29895,
Dca2998, Dca29981, Dca30066, Dca30143, Dca30318, Dca30397, Dca30437, Dca30568, Dca3068, Dca309, Dca30904, Dca31190, Dca31368, Dca314, Dca31564, Dca31607, Dca31730, Dca32248, Dca32366, Dca32446, Dca32920, Dca33033, Dca33110, Dca33137, Dca33284,
Dca33585, Dca33647, Dca33648, Dca33662, Dca33816, Dca33986, Dca34001, Dca34005, Dca34067, Dca34239, Dca34376, Dca34719, Dca35146, Dca35191, Dca3530, Dca35327, Dca35399, Dca35578, Dca35639, Dca3573, Dca36170, Dca36195, Dca36310, Dca36592, Dca36682,
Dca36808, Dca36836, Dca36899, Dca36910, Dca36947, Dca37208, Dca37281, Dca37396, Dca37410, Dca3748, Dca37551, Dca38316, Dca38390, Dca38489, Dca38609, Dca38683, Dca38832, Dca38865, Dca38874, Dca39144, Dca39206, Dca39273, Dca3932, Dca39555, Dca39579,
Dca39621, Dca3972, Dca39741, Dca39884, Dca40188, Dca40306, Dca41008, Dca41030, Dca4107, Dca41096, Dca41118, Dca41144, Dca41218, Dca41388, Dca4147, Dca41531, Dca4168, Dca41683, Dca41760, Dca42434, Dca42740, Dca4276, Dca4278, Dca42789, Dca42803,
Dca42805, Dca42897, Dca4302, Dca43027, Dca43064, Dca43106, Dca43174, Dca43208, Dca43420, Dca43557, Dca43601, Dca43676, Dca43750, Dca43815, Dca44167, Dca44406, Dca44537, Dca44547, Dca44731, Dca44827, Dca44845, Dca44855, Dca4487, Dca44992, Dca45021,
Dca45633, Dca45763, Dca45992, Dca46358, Dca46503, Dca46561, Dca4659, Dca46640, Dca468, Dca46818, Dca47203, Dca47232, Dca47250, Dca47391, Dca47399, Dca47619, Dca47646, Dca47773, Dca4803, Dca48139, Dca48183, Dca48469, Dca48658, Dca48865, Dca4920,
Dca49686, Dca49812, Dca50257, Dca5026, Dca50359, Dca50593, Dca50595, Dca50740, Dca50894, Dca51536, Dca51594, Dca51778, Dca51787, Dca51968, Dca5201, Dca52025, Dca52028, Dca52194, Dca52417, Dca52487, Dca5256, Dca52761, Dca52780, Dca52894, Dca52917,
Dca53097, Dca53188, Dca5325, Dca53413, Dca53656, Dca53675, Dca53832, Dca53981, Dca54281, Dca54488, Dca54537, Dca5481, Dca55022, Dca55337, Dca55358, Dca55863, Dca56217, Dca5624, Dca56369, Dca56713, Dca5698, Dca57020, Dca57024, Dca57033, Dca57231,
Dca57254, Dca57556, Dca57913, Dca58045, Dca58095, Dca58314, Dca58357, Dca5884, Dca58894, Dca59296, Dca59931, Dca60130, Dca60157, Dca6016, Dca60170, Dca6022, Dca6024, Dca60513, Dca60570, Dca60594, Dca60683, Dca60913, Dca60986, Dca6101, Dca61045,
Dca61126, Dca61140, Dca61159, Dca61174, Dca61258, Dca61296, Dca61327, Dca61556, Dca61604, Dca61633, Dca61677, Dca62068, Dca62093, Dca62258, Dca62411, Dca62572, Dca6572, Dca6801, Dca7003, Dca7116, Dca7548, Dca7758, Dca8138, Dca8179, Dca8276,
Dca8954, Dca91, Dca9365, Dca9384, Dca9412, Dca946, Dca9517
